L-tryptophan biosynthesis

Organism: Zea mays NC350
Source: MaizeGDB_E2P2_NC350 E2P2 pathway table (computationally predicted pathway/genome database)

Identifier: TRPSYN-PWY
Pathway class: L-tryptophan Biosynthesis
Linked pathways: L-serine -> L-serine biosynthesis I; L-glutamine -> L-glutamine biosynthesis I; 5-phospho-α-D-ribose 1-diphosphate -> PRPP biosynthesis
Evidence in the reference record: experimental

Summary (from the reference record of this pathway):
Tryptophan is an essential amino acid. It is synthesized by plants and microbes. The tryptophan biosynthesis pathway in plants is essentially the same as it occurs in microbes[PMID 7640526]. The primary role of the pathway in microbes is to supply tryptophan for protein biosynthesis. In contrast, plants also use the pathway to provide precursors for the synthesis of plant hormone auxin and plant secondary metabolites including glucosinolates and alkaloids. Like its counterpart in microbes, the plant enzyme, anthranilate synthase, catalyzing the first step of the pathway is feed-back regulated by the end product tryptophan[PMID 7972519]. Interestingly, naturally occurring feedback-insensitive anthranilate synthase has been reported in a few plants[PMID 9625706, 16989878]. Expression of the Arabidopsis anthranilate synthase genes is induced by wounding and pathogen infection[PMID 8400875]. The pathway occurs in the chloroplast[PMID 7890741].

Reaction steps:
1. chorismate + L-glutamine => H+ + anthranilate + L-glutamate + pyruvate (EC 4.1.3.27; ANTHRANSYN-RXN)
   enzyme: anthranilate synthase, encoded by Zm00036ab012160, Zm00036ab031260, Zm00036ab057190, Zm00036ab065270, Zm00036ab068230, Zm00036ab082940, Zm00036ab115750, Zm00036ab214220, Zm00036ab214230, Zm00036ab216970, Zm00036ab217220, Zm00036ab238050, Zm00036ab274420, Zm00036ab433290, Zm00036ab434480, Zm00036ab434490, Zm00036ab437160
2. anthranilate + 5-phospho-α-D-ribose 1-diphosphate => N-(5-phosphoribosyl)-anthranilate + diphosphate (EC 2.4.2.18; PRTRANS-RXN)
   enzyme: anthranilate phosphoribosyltransferase, encoded by Zm00036ab415010
3. N-(5-phosphoribosyl)-anthranilate => 1-(2-carboxyphenylamino)-1-deoxy-D-ribulose 5-phosphate (EC 5.3.1.24; PRAISOM-RXN)
   enzyme: phosphoribosylanthranilate isomerase, encoded by Zm00036ab209490, Zm00036ab290280
4. H+ + 1-(2-carboxyphenylamino)-1-deoxy-D-ribulose 5-phosphate => (1S,2R)-1-C-(indol-3-yl)glycerol 3-phosphate + CO2 + H2O (EC 4.1.1.48; IGPSYN-RXN)
   enzyme: indole-3-glycerol-phosphate synthase, encoded by Zm00036ab318930, Zm00036ab427000, Zm00036ab437310
5. (1S,2R)-1-C-(indol-3-yl)glycerol 3-phosphate => indole + D-glyceraldehyde 3-phosphate (EC 4.1.2.8; RXN0-2381)
   enzyme: indole-3-glycerol-phosphate lyase, encoded by Zm00036ab062760, Zm00036ab062770, Zm00036ab170330, Zm00036ab218100, Zm00036ab279530, Zm00036ab310930, Zm00036ab449790
6. L-serine + indole => L-tryptophan + H2O (EC 4.2.1.122; RXN0-2382)
   no enzyme is linked to this step in the database

Genes (30): Zm00036ab012160, Zm00036ab031260, Zm00036ab057190, Zm00036ab065270, Zm00036ab068230, Zm00036ab082940, Zm00036ab115750, Zm00036ab214220, Zm00036ab214230, Zm00036ab216970, Zm00036ab217220, Zm00036ab238050, Zm00036ab274420, Zm00036ab433290, Zm00036ab434480, Zm00036ab434490, Zm00036ab437160, Zm00036ab415010, Zm00036ab209490, Zm00036ab290280, Zm00036ab318930, Zm00036ab427000, Zm00036ab437310, Zm00036ab062760, Zm00036ab062770, Zm00036ab170330, Zm00036ab218100, Zm00036ab279530, Zm00036ab310930, Zm00036ab449790
